Energy Metabolism in Bathymodiolus azoricus thioautotrophic gill symbiont BazSymA
Subsystem of EMBL GEMs Bathymodiolus azoricus thioautotrophic gill symbiont BazSymA, a genome-scale metabolic model of Bathymodiolus azoricus thioautotrophic gill symbiont BazSymA. It holds 3 reactions and 4 genes.
The model file names no subsystems; reactions are grouped by the subsystem or pathway that their identifiers have in BiGG, VMH, KEGG or MetaCyc, so a group may be only a fragment of its pathway.

reaction | equation | compartment | EC | gene rule | PMID
FERIRDe: Quinon:iron(III) oxidoreductase | 2 Fe3+ [extracellular space] + Ubiquinol [cytosol] => 2 Fe2+ [extracellular space] + 2 H+ [extracellular space] + Ubiquinone [cytosol] | several | - | - | -
HYD2: Hydrogenase (menaquinone8: 2 protons) | 2 H+ [cytosol] + H2 [cytosol] + Menaquinone 8 [cytosol] => Menaquinol 8 [cytosol] + 2 H+ [extracellular space] | several | - | WP_090718096.1 and WP_090718101.1 and WP_090718104.1 | -
NADHDH: NADH dehydrogenase | 3 H+ [cytosol] + Nicotinamide adenine dinucleotide - reduced [cytosol] + Ubiquinone [cytosol] => Nicotinamide adenine dinucleotide [cytosol] + 2 H+ [extracellular space] + Ubiquinol [cytosol] | several | - | WP_090717997.1 | -

Genes: WP_090718096.1, WP_090718101.1, WP_090718104.1, WP_090717997.1